MapMan bin: Secondary metabolism > terpenoids > mevalonate pathway
Species: Davidia involucrata
Database: MapMan bin assignment (PLAZA 5.0)
Identifier: 9.1.1
Parent bin: Secondary metabolism > terpenoids
Child terms with annotated genes: Secondary metabolism > terpenoids > mevalonate pathway > acetyl-CoA C-acyltransferase (3); Secondary metabolism > terpenoids > mevalonate pathway > 3-hydroxy-3-methylglutaryl-CoA synthase (2); Secondary metabolism > terpenoids > mevalonate pathway > 3-hydroxy-3-methylglutaryl-CoA reductase (5); Secondary metabolism > terpenoids > mevalonate pathway > mevalonate kinase (2); Secondary metabolism > terpenoids > mevalonate pathway > phosphomevalonate kinase (2); Secondary metabolism > terpenoids > mevalonate pathway > mevalonate diphosphate decarboxylase (2); Secondary metabolism > terpenoids > mevalonate pathway > isopentenyl diphosphate isomerase (2)

Secondary metabolism > terpenoids > mevalonate pathway > acetyl-CoA C-acyltransferase (3):
- Dinv15334
- Dinv21307
- Dinv26596

Secondary metabolism > terpenoids > mevalonate pathway > 3-hydroxy-3-methylglutaryl-CoA synthase (2):
Dinv37700, Dinv39024

Secondary metabolism > terpenoids > mevalonate pathway > 3-hydroxy-3-methylglutaryl-CoA reductase (5):
- Dinv03219
- Dinv05493
- Dinv24756
- Dinv28296
- Dinv40220

Secondary metabolism > terpenoids > mevalonate pathway > mevalonate kinase (2):
Dinv40275, Dinv23953

Secondary metabolism > terpenoids > mevalonate pathway > phosphomevalonate kinase (2):
Dinv06917 Dinv29018

Secondary metabolism > terpenoids > mevalonate pathway > mevalonate diphosphate decarboxylase (2):
Dinv11847, Dinv09607

Secondary metabolism > terpenoids > mevalonate pathway > isopentenyl diphosphate isomerase (2):
Dinv10508, Dinv29095
